L-cysteine biosynthesis in Tetracentron sinense

Class: Amino-acid biosynthesis. Proteins placed by automatic annotation (unreviewed entries).

Other members. Genes: HHK36_002246 (A0A835A469), HHK36_031091 (A0A835CYX7), HHK36_005792 (A0A835DMN6)
